Reactions with no subsystem in Collinsella aerofaciens ERR1203940
Subsystem of AGORA2 Collinsella aerofaciens ERR1203940, a genome-scale metabolic model of Collinsella aerofaciens ERR1203940, version 2.01. It holds 7 reactions and 12 genes.

reaction | equation | compartment | EC | gene rule | PMID
ATP synthase (four protons for one ATP) | ADP [cytosol] + 4 H+ [extracellular space] + phosphate [cytosol] -> ATP [cytosol] + H2O [cytosol] + 3 H+ [cytosol] | several | 3.6.3.14 | unknown genes and ERR1203940.contigs.RAST.CDS.595 and unknown gene and ERR1203940.contigs.RAST.CDS.597 and unknown gene and ERR1203940.contigs.RAST.CDS.596 and ERR1203940.contigs.RAST.CDS.598 and ERR1203940.contigs.RAST.CDS.599 | -
formate dehydrogenase (quinone-8: 2 protons) | Formate [cytosol] + 3 H+ [cytosol] + Ubiquinone-8 [cytosol] -> CO2 [cytosol] + 2 H+ [extracellular space] + Ubiquinol-8 [cytosol] | several | 1.1.5.6 | unknown genes and (ERR1203940.contigs.RAST.CDS.933 or ERR1203940.contigs.RAST.CDS.934 or ERR1203940.contigs.RAST.CDS.935) and unknown genes | -
frdo | Reduced ferredoxin + NADP+ -> Oxidized ferredoxin + H+ + NADPH | cytosol | 1.18.1.2 | - | -
hydrogen:ferredoxin oxidoreductase | Reduced ferredoxin -> Oxidized ferredoxin + Hydrogen | cytosol | 1.12.7.2 | - | -
hydrogenase (ubiquinone-8: 2 protons) | Hydrogen [cytosol] + 2 H+ [cytosol] + Ubiquinone-8 [cytosol] -> 2 H+ [extracellular space] + Ubiquinol-8 [cytosol] | several | 1.12.99.6 | unknown genes and ERR1203940.contigs.RAST.CDS.944 and ERR1203940.contigs.RAST.CDS.942 and unknown genes and ERR1203940.contigs.RAST.CDS.937 and unknown gene | -
Nitrate reductase (Ubiquinol-8) | 2 H+ [cytosol] + Nitrate [cytosol] + Ubiquinol-8 [cytosol] -> H2O [cytosol] + 2 H+ [extracellular space] + Nitrite [cytosol] + Ubiquinone-8 [cytosol] | several | 1.7.99.4 | ERR1203940.contigs.RAST.CDS.1037 and unknown genes | -
bio1 | 0.0030965 10-Formyltetrahydrofolate + 0.0030965 2-Demethylmenaquinone 8 + 0.0030965 5-Methyltetrahydrofolate + 0.0030965 acyl carrier protein + 0.025011 Peptidoglycan polymer (n subunits) + 0.0030965 Adenosylcobalamin + 0.42793 L-alanine + 0.0030965 S-Adenosyl-L-methionine + 0.2467 L-arginine + 0.20083 L-asparagine + 0.20083 L-aspartate + 40.1102 ATP + 0.0030965 calcium(2+) + 0.0030965 Chloride + 0.010648 cardiolipin (tetraoctadecanoyl, n-C18:0) + 0.010648 cardiolipin (14-methyl-hexadecanoyl, anteiso-C17) + 0.010648 cardiolipin (15-methyl-hexadecanoyl, iso-C17) + 0.0030965 CoA + 0.0030965 Co2+ + 0.084104 CTP + 0.0030965 Cu2+ + 0.076147 L-cysteine + 0.01284 dATP + 0.019198 dCTP + 0.019198 dGTP + DNA replication + 0.01284 dTTP + 0.0030965 FAD + 0.0030965 Fe2+ + 0.0030965 Fe3+ + 0.21909 L-glutamine + 0.21909 L-glutamate + 0.50987 Glycine + 0.001806 glycerol teichoic acid (n=45), linked, unsubstituted + 0.001806 glycerol teichoic acid (n=45), linked, D-ala substituted + 0.001806 glycerol teichoic acid (n=45), linked, glucose substituted + 0.0030965 Reduced glutathione + 0.13541 GTP + 35.5403 H2O + 0.079264 L-histidine + 0.2418 L-isoleucine + 0.0030965 potassium + 0.37539 L-leucine + 0.28544 L-lysine + 0.1278 L-methionine + 0.0030965 magnesium + 0.0030965 Mn2+ + 0.0030965 Menaquinone 8 + 0.0030965 NAD+ + 0.0030965 NADP+ + 0.010648 phosphatidylethanolamine (dioctadecanoyl, n-C18:0) + 0.010648 Phosphatidylethanolamine (14-methyl-hexadecanoyl, anteiso-C17) + 0.010648 Phosphatidylethanolamine (15-methyl-hexadecanoyl, iso-C17) + 0.010648 Phosphatidylglycerol (dioctadecanoyl, n-C18:0) + 0.010648 Phosphatidylglycerol (14-methyl-hexadecanoyl, anteiso-C17) + 0.010648 Phosphatidylglycerol (15-methyl-hexadecanoyl, iso-C17) + 0.15452 L-phenylalanine + 0.0030965 Protoheme + 0.18435 L-proline + Protein biosynthesis + 0.0030965 Putrescine + 0.0030965 Pyridoxal 5-phosphate + 0.0030965 Ubiquinone-8 + 0.0030965 Riboflavin + RNA transcription + 0.17946 L-serine + 0.0030965 Siroheme + 0.0030965 sulfate + 0.0030965 Spermidine + 0.001885 minor teichoic acid (acetylgalactosamine glucose phosphate, n=30) + 0.0030965 5,6,7,8-Tetrahydrofolate + 0.0030965 Thiamine diphosphate + 0.21107 L-threonine + 0.047202 L-tryptophan + 0.12068 L-tyrosine + 0.025011 Undecaprenyl diphosphate + 0.090832 UTP + 0.35223 L-valine + 0.0030965 Zinc -> 0.025011 Peptidoglycan polymer (n-1 subunits) + 40 ADP + 0.0030965 apoprotein + Produced biomass + 0.0030965 Cobinamide + 0.0030965 5,6-Dimethylbenzimidazole + 40 H+ + 39.9969 phosphate + 0.48459 Diphosphate | cytosol | - | - | -